Galactose metabolism in Streptomyces rubrolavendulae

Class: Carbohydrate metabolism. Proteins placed by automatic annotation (unreviewed entries).

Member: UDP-glucose--hexose-1-phosphate uridylyltransferase (EC 2.7.7.12). Genes: galT_1 (A4G23_00466, A0A1D8FX09), galT_2 (A4G23_02165, A0A1D8G1K8)
  alpha-D-galactose 1-phosphate + UDP-alpha-D-glucose = alpha-D-glucose 1-phosphate + UDP-alpha-D-galactose [RHEA:13989]
Member: UDP-glucose 4-epimerase (EC 5.1.3.2). Genes: galE_2 (A4G23_01672, A0A1D8G071), galE_3 (A4G23_02164, A0A1D8G1P8)
  UDP-alpha-D-glucose = UDP-alpha-D-galactose [RHEA:22168]
